One subsystem of AGORA2 Bacillus pumilus SAFR 032, a genome-scale metabolic model of Bacillus pumilus SAFR 032, version 2.01: 8 reactions and 17 genes.

- S-Alkyl-L-cysteine S-oxide ⇌ 2-aminoacrylic acid + Alkyl sulfenate in the cytosol. S-Alkyl-L-cysteine S-oxide alkyl-sulfenate-lyase, encoded by metC or metC or BPUM_RS11760 or BPUM_RS14085 or BPUM_RS14085.
- 2 Aryl thiol + Hydroperoxide ⇌ Water + alcohol + Oxidized thiol-containing reductant (R-S-S-R) in the cytosol. thiol-containing-reductant:hydroperoxide oxidoreductase, encoded by bcp or BPUM_RS18290.
- Acetoacetate + Coenzyme M + Nicotinamide adenine dinucleotide phosphate ⇌ Carbon dioxide + Nicotinamide adenine dinucleotide phosphate - reduced + 2-(2-Oxopropylthio)ethanesulfonate in the cytosol. 2-mercaptoethanesulfonate,acetoacetate:NADP+ oxidoreductase, encoded by WP_041815949.1.
- hydrogenphosphate + Sulfoacetaldehyde → Acetyl phosphate + proton + Sulfite in the cytosol. Sulfoacetaldehyde acetyltransferase (EC 2.3.3.15), encoded by mmgD.
- 3 Water + Hydrogen sulfide + 3 Nicotinamide adenine dinucleotide phosphate ⇌ 5 proton + 3 Nicotinamide adenine dinucleotide phosphate - reduced + Sulfite in the cytosol. sulfite reductase (NADPH2) (EC 1.8.2.2), encoded by cysI and BPUM_RS08930. MetaNetX MNXR84247.
- 2 Reduced glutathione + thiosulfate(2-) ⇌ Oxidized glutathione + Hydrogen sulfide + Sulfite in the cytosol. Thiosulfate thiol sulfurtransferase, encoded by BPUM_RS11915 or BPUM_RS14625 or BPUM_RS11915. MetaNetX MNXR84885.
- Water + Phosphoadenosine phosphosulfate + Reduced thioredoxin → AMP + 2 proton + hydrogenphosphate + Sulfite + Oxidized thioredoxin in the cytosol. AMP,sulfite:thioredoxin-disulfide oxidoreductase(adenosine-5-phosphosulfate-forming) (EC 1.8.4.10), encoded by BPUM_RS07345 and BPUM_RS07345. MetaNetX MNXR81713.
- proton + Nicotinamide adenine dinucleotide phosphate - reduced + Oxidized thioredoxin ⇌ Nicotinamide adenine dinucleotide phosphate + Reduced thioredoxin in the cytosol. Thioredoxin reductase (EC 1.8.1.9), encoded by trxB or yumC or BPUM_RS03460 or BPUM_RS10170 or BPUM_RS03985. MetaNetX MNXR84310.

Genes: metC, BPUM_RS11760, BPUM_RS14085, bcp, BPUM_RS18290, WP_041815949.1, BPUM_RS07345, mmgD, cysI, BPUM_RS08930, trxB, yumC, BPUM_RS03460, BPUM_RS10170, BPUM_RS03985, BPUM_RS11915, BPUM_RS14625

Subsystem: Sulfur metabolism